Type III secretion system in Rhodopseudomonas palustris CGA009

Genome GCF_000195775.2 (Alphaproteobacteria); 5 of 37 orthologous groups present.

- MltE, Lytic murein transglycosylase or regulatory protein (may contain LysM/invasin domain), includes type III secretion system proteins IagB/IpgF/YsaH (COG0741): TX73_RS05590 (WP_011156651.1, 264 aa), TX73_RS06980 (WP_234803346.1, 252 aa), TX73_RS11545 (WP_011157790.1, 280 aa), TX73_RS12515 (WP_011157970.1, 745 aa), TX73_RS16260 (WP_042441164.1, 343 aa)
- SctL, Flagellar biosynthesis/Type III secretion system stator protein FliH/YscL/OrgB/HrpE, SctL family (COG1317): TX73_RS06500 (WP_011156830.1, 208 aa)
- SctN, Flagellar biosynthesis/Type III secretion system ATPase FliI/YscN/InvC/EscN, SctN family (COG1157): TX73_RS08390 (WP_011157192.1, 441 aa)
- SctQ, Flagellar biosynthesis/Type III secretion system protein FliN/YscQ/SpaO/HrcQ, SctQ family (COG1886): TX73_RS06505 (WP_011156831.1, 115 aa), TX73_RS16385 (WP_011158713.1, 80 aa)
- YlqH, Type III secretion system substrate exporter, FlhB-like (COG2257): TX73_RS16575 (WP_011158750.1, 91 aa)
Not found in this genome: FlgN (COG3418), LcrH (COG6021), LcrQ (COG6030), SctA (COG6009), SctB (COG6010), SctD (COG6011), SctE (COG5613), SctF (COG6012), SctG (COG3126), SctI (COG6013), SctJ (COG4669), SctK (COG6014), SctO (COG6015), SctP (COG6016), SctR (COG4790), SctS (COG4794), SctT (COG4791), SctU (COG4792), SctV (COG4789), SctW (COG6017), SycN (COG6023), TyeA (COG6024), YopE (COG6025), YopH (COG5599), YopM (COG4886), YopP (COG6026), YopR (COG6028), YopT (COG6029), YscB (COG6020), YscE (COG6019), YscG (COG6018), YscX (COG6022)
